Riboflavin biosynthesis in Saccharimonas aalborgensis (SeqCode)

Class: Cofactor biosynthesis. Proteins placed by automatic annotation (unreviewed entries).

Other members. Genes: L336_0463 (R4PMM8)
